MapMan bin: Solute transport > carrier-mediated transport > MFS superfamily > organic anion transporter (OATP)
Species: Carpinus fangiana
Database: MapMan bin assignment (PLAZA 5.0)
Identifier: 24.2.2.12
Parent bin: Solute transport > carrier-mediated transport > MFS superfamily

Genes assigned to this bin (1):
- Cfa006812
